MapMan bin: Photosynthesis > photophosphorylation > photosystem II > PS-II complex > component PsbH
Species: Populus trichocarpa
Database: MapMan bin assignment (PLAZA 5.0)
Identifier: 1.1.1.2.3
Parent bin: Photosynthesis > photophosphorylation > photosystem II > PS-II complex

Genes assigned to this bin (5):
- Potri.002G174001
- Potri.011G074742
- Potri.011G074901
- Potri.011G113742
- Potri.019G028200
